Pathway: spermine metabolic pathway
Species: Pan paniscus
Database: Rat Genome Database Pathway Ontology annotations
Description: Polyamine metabolism plays important roles in a number of cellular processes. Spermidine and spermine are formed in two consecutive reactions carried out by distinct enzymes that employ the decarboxylated form of AdoMet as an aminopropyl donor.
Identifier: PW:0000216
Parent terms: is a polyamine metabolic pathway
Evidence codes: ISO sequence orthology

Genes annotated directly (7):
- AMD1 (adenosylmethionine decarboxylase 1): ISO from SMPDB; ISO PMID:10430362
- MAT2A (methionine adenosyltransferase 2A): ISO from SMPDB
- MAT2B (methionine adenosyltransferase 2 non-catalytic beta subunit): ISO from SMPDB
- ODC1 (ornithine decarboxylase 1): ISO from SMPDB; ISO PMID:10430362
- SAT1 (spermidine/spermine N1-acetyltransferase 1): ISO PMID:2292587
- SMS (spermine synthase): ISO from SMPDB; ISO PMID:2292587; ISO PMID:23073625
- SRM (spermidine synthase): ISO from SMPDB
